UDP-N-acetyl-alpha-D-glucosamine biosynthesis in Thiocapsa marina 5811

Class: Nucleotide-sugar biosynthesis. Proteins placed by automatic annotation (unreviewed entries).

Sub-pathway: UDP-N-acetyl-alpha-D-glucosamine from N-acetyl-alpha-D-glucosamine 1-phosphate
Step 1 of 1: UDP-N-acetylglucosamine diphosphorylase (EC 2.7.7.23); glucosamine-1-phosphate N-acetyltransferase (EC 2.3.1.157). Genes: glmU (ThimaDRAFT_2607, F9UCF5)
  N-acetyl-alpha-D-glucosamine 1-phosphate + UTP + H(+) = UDP-N-acetyl-alpha-D-glucosamine + diphosphate [RHEA:13509]
  alpha-D-glucosamine 1-phosphate + acetyl-CoA = N-acetyl-alpha-D-glucosamine 1-phosphate + CoA + H(+) [RHEA:13725]
